L-proline degradation into L-glutamate in Pelomicrobium methylotrophicum

Class: Amino-acid degradation. Proteins placed by automatic annotation (unreviewed entries).

Sub-pathway: L-glutamate from L-proline
Step 2 of 2: L-glutamate gamma-semialdehyde dehydrogenase (EC 1.2.1.88); proline dehydrogenase (EC 1.5.5.2). Genes: putA (FR698_04165, A0A5C7EWX5)
  L-glutamate 5-semialdehyde + NAD(+) + H2O = L-glutamate + NADH + 2 H(+) [RHEA:30235]
  L-proline + a quinone = (S)-1-pyrroline-5-carboxylate + a quinol + H(+) [RHEA:23784]
